# glycogen storage disease  type Ia pathway

Organism: Pan paniscus
Source: Rat Genome Database Pathway Ontology annotations
Evidence codes: ISO sequence orthology

One of the two forms of the type I glycogen storage disease pathway involving glucose-6-phosphate, here due to mutations in glucose-6-phosphatase. It is characterized by the accumulation of glycogen in particular organs and tissues.

Genes annotated directly: ISO from SMPDB (22):
- MPC1 (mitochondrial pyruvate carrier 1)
- BPGM (bisphosphoglycerate mutase)
- MDH2 (malate dehydrogenase 2)
- GPI (glucose-6-phosphate isomerase)
- GALM (galactose mutarotase)
- GAPDH (glyceraldehyde-3-phosphate dehydrogenase)
- PGAM2 (phosphoglycerate mutase 2)
- SLC25A11 (solute carrier family 25 member 11)
- LOC100995352 (keratin-associated protein 10-2)
- TPI1 (triosephosphate isomerase 1)
- SLC2A2 (solute carrier family 2 member 2)
- PANK1 (pantothenate kinase 1)
- PGM1 (phosphoglucomutase 1)
- HK2 (hexokinase 2)
- SLC37A4 (solute carrier family 37 member 4)
- PC (pyruvate carboxylase)
- PGAM1 (phosphoglycerate mutase 1)
- PCK1 (phosphoenolpyruvate carboxykinase 1)
- LDHAL6A (lactate dehydrogenase A like 6A)
- G6PC1 (glucose-6-phosphatase catalytic subunit 1)
- FBP1 (fructose-bisphosphatase 1)
- ENO1 (enolase 1)

Identifier: PW:0001992
Synonyms: glycogen storage disease pathway, type IA
Parent terms: is a glycogen storage disease pathway
